Organism: Danio rerio

Receptors in cell-cell communication lists:
[this ligand] (Cadherin-2): listed by CellChatDB, ConnectomeDB2025; CDH signalling; cell-cell contact; KEGG: mmu04514; inferred from the human pair; PMID 12095980
astn1: listed by ConnectomeDB2025; inferred from the human pair; PMID 30262652
cdh4: listed by ConnectomeDB2025; inferred from the human pair; PMID 10662782
si:ch211-214k5.3: listed by ConnectomeDB2025; inferred from the human pair; PMID 16461340, 19855082

Ligand: cdh2
Protein name: Cadherin-2